MapMan bin: Chromatin organisation > post-translational histone modification > histone acetylation > NuA4 histone acetyltransferase complex > TINTIN module > methylation reader component MRG
Species: Petunia axillaris
Database: MapMan bin assignment (PLAZA 5.0)
Identifier: 12.3.1.1.3.2
Parent bin: Chromatin organisation > post-translational histone modification > histone acetylation > NuA4 histone acetyltransferase complex > TINTIN module

Genes assigned to this bin (2):
- Peaxi162Scf00945g00215
- Peaxi162Scf00266g00098
